# Basal transcription factors - Natronosalvus rutilus
KEGG pathway sawl03022
Organism: Natronosalvus rutilus (Prokaryotes > Archaea > Methanobacteriota > Natronosalvus)
The steps and any description are KEGG's general ones. This genome's genes are matched to them by orthology.
Class: Genetic Information Processing > Transcription

Genes
  NGM29_05605: transcription initiation factor IIB [K03124]
  NGM29_07305: transcription initiation factor IIB [K03124]
  NGM29_07850: transcription initiation factor IIB [K03124]
  NGM29_12335: transcription initiation factor IIB [K03124]
  NGM29_13380: hypothetical protein [K03124]
  NGM29_16240: transcription initiation factor IIB 2 [K03124]
  NGM29_17215: transcription initiation factor IIB [K03124]
  NGM29_17420: transcription initiation factor IIB [K03124]
  NGM29_20260: transcription initiation factor IIB family protein [K03124]
  NGM29_19215: transcription initiation factor IIB family protein [K03124]
  NGM29_02190: TATA-box-binding protein [K03120]
  NGM29_18200: transcription factor [K03136]
  NGM29_07860: DEAD/DEAH box helicase [K10843; EC 5.6.2.4]
  NGM29_03110: ATP-dependent DNA helicase [K10844; EC 5.6.2.3]
  NGM29_05155: ATP-dependent DNA helicase [K10844; EC 5.6.2.3]
